Cofactor and Prosthetic Group Biosynthesis in Actinoplanes regularis DSM 43151
Subsystem of EMBL GEMs Actinoplanes regularis DSM 43151, a genome-scale metabolic model of Actinoplanes regularis DSM 43151. It holds 137 reactions and 143 genes.
The model file names no subsystems; reactions are grouped by the subsystem or pathway that their identifiers have in BiGG, VMH, KEGG or MetaCyc, so a group may be only a fragment of its pathway.

- 4-amino-4-deoxychorismate => 4-Aminobenzoate + H+ + Pyruvate in the cytosol. 4-aminobenzoate synthase (EC 4.1.3.38), encoded by WP_089297633.1.
- 4-Aminobenzoate + 6-hydroxymethyl-dihydropterin pyrophosphate => Dihydropteroate + Diphosphate in the cytosol. Dihydropteroate synthase (EC 2.5.1.15), encoded by WP_089294686.1 or WP_089295248.1.
- ATP + Dihydropteroate + L-Glutamate => ADP + 7,8-Dihydrofolate + H+ + Phosphate in the cytosol. Dihydrofolate synthase (EC 6.3.2.17), encoded by WP_089298244.1.
- 7,8-Dihydrofolate + H+ + NADPH <=> NADP+ + 5,6,7,8-Tetrahydrofolate in the cytosol. Dihydrofolate reductase (EC 1.5.1.3), encoded by WP_089291098.1.
- Glyceraldehyde 3-phosphate + H+ + Pyruvate => CO2 + 1-deoxy-D-xylulose 5-phosphate in the cytosol. 1-deoxy-D-xylulose 5-phosphate synthase (EC 2.2.1.7), encoded by WP_089291114.1.
- 1-deoxy-D-xylulose 5-phosphate + H+ + NADPH => 2-C-methyl-D-erythritol 4-phosphate + NADP+ in the cytosol. 1-deoxy-D-xylulose reductoisomerase (EC 1.1.1.267), encoded by WP_089291218.1.
- 2-C-methyl-D-erythritol 4-phosphate + CTP + H+ => 4-(cytidine 5'-diphospho)-2-C-methyl-D-erythritol + Diphosphate in the cytosol. 2-C-methyl-D-erythritol 4-phosphate cytidylyltransferase (EC 2.7.7.60), encoded by WP_089297687.1.
- 4-(cytidine 5'-diphospho)-2-C-methyl-D-erythritol + ATP => 2-phospho-4-(cytidine 5'-diphospho)-2-C-methyl-D-erythritol + ADP + H+ in the cytosol. 4-(cytidine 5'-diphospho)-2-C-methyl-D-erythritol kinase (EC 2.7.1.148), encoded by WP_089291673.1.
- 2-phospho-4-(cytidine 5'-diphospho)-2-C-methyl-D-erythritol => 2-C-methyl-D-erythritol 2,4-cyclodiphosphate + CMP in the cytosol. 2-C-methyl-D-erythritol 2,4-cyclodiphosphate synthase (EC 4.6.1.12), encoded by WP_089297573.1.
- 2-C-methyl-D-erythritol 2,4-cyclodiphosphate + NADH => 1-hydroxy-2-methyl-2-(E)-butenyl 4-diphosphate + H2O + NAD+ in the cytosol. 2C-methyl-D-erythritol 2,4 cyclodiphosphate dehydratase, encoded by WP_089291815.1.
- H+ + 1-hydroxy-2-methyl-2-(E)-butenyl 4-diphosphate + NADH => Dimethylallyl diphosphate + H2O + NAD+ in the cytosol. 1-hydroxy-2-methyl-2-(E)-butenyl 4-diphosphate reductase (dmpp) (EC 1.17.1.2), encoded by WP_089291595.1 or WP_089292237.1.
- Dimethylallyl diphosphate + Isopentenyl diphosphate => Geranyl diphosphate + Diphosphate in the cytosol. Dimethylallyltranstransferase (EC 2.5.1.1), encoded by WP_089295963.1 or WP_089298585.1.
- Geranyl diphosphate + Isopentenyl diphosphate => Farnesyl diphosphate + Diphosphate in the cytosol. Geranyltranstransferase (EC 2.5.1.10), encoded by WP_089291607.1 or WP_089295963.1 or WP_089298023.1 or WP_089298585.1.
- Farnesyl diphosphate + 5 Isopentenyl diphosphate => All-trans-Octaprenyl diphosphate + 5 Diphosphate in the cytosol. Octaprenyl pyrophosphate synthase (EC 2.5.1.90), encoded by WP_089295963.1 or WP_089298022.1 or WP_089298585.1.
- 1,4-Dihydroxy-2-naphthoate + H+ + All-trans-Octaprenyl diphosphate => 2-Demethylmenaquinol 8 + CO2 + Diphosphate in the cytosol. 1,4-dihydroxy-2-naphthoate octaprenyltransferase (EC 2.5.1.74), encoded by WP_089295915.1 and WP_089295918.1.
- 2-Demethylmenaquinol 8 + S-Adenosyl-L-methionine => S-Adenosyl-L-homocysteine + H+ + Menaquinol 8 in the cytosol. S-adenosylmethione:2-demthylmenaquinole methyltransferase (menaquinone 8) (EC 2.1.1.163), encoded by WP_089292477.1 or WP_089293891.1 or WP_089297148.1.
- Isopentenyl diphosphate <=> Dimethylallyl diphosphate in the cytosol. Isopentenyl-diphosphate D-isomerase (EC 5.3.3.2), encoded by WP_089298020.1.
- H+ + 1-hydroxy-2-methyl-2-(E)-butenyl 4-diphosphate + NADH => H2O + Isopentenyl diphosphate + NAD+ in the cytosol. 1-hydroxy-2-methyl-2-(E)-butenyl 4-diphosphate reductase (ipdp) (EC 1.17.1.2), encoded by WP_089291595.1 or WP_089292237.1.
- 1-deoxy-D-xylulose 5-phosphate + NAD+ + O-Phospho-4-hydroxy-L-threonine => CO2 + H+ + 2 H2O + NADH + Pyridoxine 5'-phosphate + Phosphate in the cytosol. Pyridoxine 5'-phosphate synthase, no gene assigned.
- O2 + Pyridoxine 5'-phosphate => Hydrogen peroxide + Pyridoxal 5'-phosphate in the cytosol. Pyridoxine 5'-phosphate oxidase (EC 1.4.3.5), encoded by WP_089296048.1.
- D-Alanine + Pyridoxal 5'-phosphate => Pyridoxamine 5'-phosphate + Pyruvate in the cytosol. D-alanine transaminase, encoded by WP_089292680.1 or WP_089294750.1.
- H2O + Pyridoxamine 5'-phosphate => Phosphate + Pyridoxamine in the cytosol. Hypothetical enyme (EC 3.1.3.74), encoded by WP_089292158.1.
- ATP + Pyridoxamine => ADP + H+ + Pyridoxamine 5'-phosphate in the cytosol. Pyridoxamine kinase (EC 2.7.1.35), encoded by WP_089298572.1.
- H2O + O2 + Pyridoxamine 5'-phosphate => Hydrogen peroxide + Ammonium + Pyridoxal 5'-phosphate in the cytosol. Pyridoxamine 5'-phosphate oxidase (EC 1.4.3.5), encoded by WP_089296048.1.
- L-Alanine + Pyridoxal 5'-phosphate => Pyridoxamine 5'-phosphate + Pyruvate in the cytosol. Alanine transaminase, encoded by WP_089292680.1 or WP_089294750.1.
- H2O + Pyridoxal 5'-phosphate => Phosphate + Pyridoxal in the cytosol. Pyridoxal 5-phosphate phosphatase (EC 3.1.3.74), encoded by WP_089290906.1 or WP_089292158.1 or WP_089295198.1 or WP_089298572.1.
- ATP + Pyridoxal => ADP + H+ + Pyridoxal 5'-phosphate in the cytosol. Pyridoxal kinase (EC 2.7.1.35), encoded by WP_089298572.1.
- H2O + Pyridoxine 5'-phosphate => Phosphate + Pyridoxine in the cytosol. Pyridoxine 5-phosphate phosphatase (EC 3.1.3.74), encoded by WP_089292158.1 or WP_089295198.1 or WP_089298572.1.
- ATP + Pyridoxine => ADP + H+ + Pyridoxine 5'-phosphate in the cytosol. Pyridoxine kinase (EC 2.7.1.35), encoded by WP_089298572.1.
- ATP + L-Cysteine + 1-deoxy-D-xylulose 5-phosphate + L-Tyrosine => 4-Methyl-5-(2-phosphoethyl)-thiazole + L-Alanine + AMP + CO2 + H+ + H2O + Diphosphate + 4-Hydroxy-benzyl alcohol in the cytosol. Thiazole phosphate synthesis, encoded by WP_089292893.1 or WP_089292895.1.
- 2-Methyl-4-amino-5-hydroxymethylpyrimidine diphosphate + 4-Methyl-5-(2-phosphoethyl)-thiazole + H+ => Diphosphate + Thiamin monophosphate in the cytosol. Thiamine-phosphate diphosphorylase (EC 2.5.1.3), encoded by WP_089292892.1 or WP_089293189.1.
- ATP + Thiamin monophosphate => ADP + Thiamine diphosphate in the cytosol. Thiamine-phosphate kinase (EC 2.7.4.16), encoded by WP_089291295.1.
- H2O + Thiamine diphosphate => H+ + Phosphate + Thiamin monophosphate in the cytosol. Thiamin pyrophosphatase (EC 3.6.1.15), encoded by WP_089294607.1 or WP_089296098.1.
- 2 H2O + Thiamine diphosphate => H+ + 2 Phosphate + Thiamin in the cytosol. Acidphosphatase (EC 3.1.3.2), encoded by WP_089291733.1.
- ATP + Thiamin => ADP + H+ + Thiamin monophosphate in the cytosol. Thiamine kinase (EC 2.7.1.89), encoded by WP_089292751.1.
- 2-Demethylmenaquinone 8 + S-Adenosyl-L-methionine => S-Adenosyl-L-homocysteine + H+ + Menaquinone 8 in the cytosol. S-adenosylmethione:2-demethylmenaquinone methyltransferase, encoded by WP_089293891.1.
- 5-amino-1-(5-phospho-D-ribosyl)imidazole + H2O => 4-Amino-2-methyl-5-phosphomethylpyrimidine + 2 Formate + 4 H+ in the cytosol. 4-amino-2-methyl-5-phosphomethylpyrimidine synthetase, encoded by WP_089292897.1.
- 4-Amino-2-methyl-5-phosphomethylpyrimidine + ATP => 2-Methyl-4-amino-5-hydroxymethylpyrimidine diphosphate + ADP in the cytosol. Phosphomethylpyrimidine kinase (EC 2.7.4.7), encoded by WP_089293189.1.
- 2-Methyl-4-amino-5-hydroxymethylpyrimidine diphosphate + H2O => 4-Amino-2-methyl-5-phosphomethylpyrimidine + H+ + Phosphate in the cytosol. 2-Methyl-4-amino-5-hydroxymethylpyrimidine diphosphatase, encoded by WP_089290906.1 or WP_089294607.1 or WP_089295197.1 or WP_089296098.1.
- 5-amino-1-(5-phospho-D-ribosyl)imidazole + H2O + NAD+ => 4-Amino-2-methyl-5-phosphomethylpyrimidine + 2 Formate + 3 H+ + NADH in the cytosol. 4-amino-2-methyl-5-phosphomethylpyrimidine synthetase, encoded by WP_089292897.1.
- L-Aspartate + H+ => Beta-Alanine + CO2 in the cytosol. Aspartate 1-decarboxylase (EC 4.1.1.15), encoded by WP_089291044.1 or WP_089294974.1.
- Beta-Alanine + ATP + (R)-Pantoate => AMP + H+ + (R)-Pantothenate + Diphosphate in the cytosol. Pantothenate synthase (EC 6.3.2.1), encoded by WP_089294975.1.
- ATP + (R)-Pantothenate => D-4'-Phosphopantothenate + ADP + H+ in the cytosol. Pantothenate kinase (EC 2.7.1.33), encoded by WP_089294970.1.
- D-4'-Phosphopantothenate + CTP + L-Cysteine => N-((R)-4-Phosphopantothenoyl)-L-cysteine + CMP + H+ + Diphosphate in the cytosol. Phosphopantothenate-cysteine ligase (EC 6.3.2.5), encoded by WP_089292665.1 or WP_089296832.1.
- N-((R)-4-Phosphopantothenoyl)-L-cysteine + H+ => CO2 + Pantetheine 4'-phosphate in the cytosol. Phosphopantothenoylcysteine decarboxylase (EC 4.1.1.36), encoded by WP_089292665.1 or WP_089296832.1.
- ATP + H+ + Pantetheine 4'-phosphate => Dephospho-CoA + Diphosphate in the cytosol. Pantetheine-phosphate adenylyltransferase (EC 2.7.7.3), encoded by WP_089291280.1 or WP_089295835.1.
- ATP + Dephospho-CoA => ADP + CoA + H+ in the cytosol. Dephospho-CoA kinase (EC 2.7.1.24), encoded by WP_089292236.1.
- L-Aspartate + Fumarate => H+ + Iminoaspartate + Succinate in the cytosol. L-aspartate oxidase (EC 1.5.99), encoded by WP_089294972.1.
- Dihydroxyacetone phosphate + Iminoaspartate => 2 H2O + Phosphate + Quinolinate in the cytosol. Quinolinate synthase (EC 2.5.1.72), encoded by WP_089292407.1.
- 2 H+ + 5-Phospho-alpha-D-ribose 1-diphosphate + Quinolinate => CO2 + Nicotinate D-ribonucleotide + Diphosphate in the cytosol. Nicotinate-nucleotide diphosphorylase (carboxylating) (EC 2.4.2.19), encoded by WP_089294971.1.
- L-Cysteine + Dethiobiotin => L-Alanine + Biotin + 2 H+ in the cytosol. Biotin synthase (ala-L producing), encoded by WP_089291068.1.
- Dethiobiotin + 2 Sulfur <=> Biotin + Hydrogen sulfide in the cytosol. Biotin synthase (EC 2.8.1.6), encoded by WP_089291068.1.
- ATP + Cobinamide + H+ <=> Adenosyl cobinamide + Inorganic triphosphate in the cytosol. Cobinamide adenyltransferase (EC 2.5.1.17), encoded by WP_089293230.1.
- ATP + Cob(I)alamin + H+ <=> Adenosylcobalamin + Inorganic triphosphate in the cytosol. Cob(I)alamin adenosyltransferase (EC 2.5.1.17), encoded by WP_089293230.1.
- ATP + Cobinamide + H2O => Adenosyl cobinamide + Phosphate + Diphosphate in the cytosol. Cobinamide adenyltransferase, no gene assigned.
- ATP + Cob(I)alamin + H2O => Adenosylcobalamin + Phosphate + Diphosphate in the cytosol. Cob(I)alamin adenosyltransferase (EC 2.5.1.17), no gene assigned.
- GTP + H2O => Cyclic pyranopterin monophosphate + Diphosphate in the cytosol. Cyclic pyranopterin monophosphate synthase (EC 4.1.99.18), encoded by WP_089295218.1 and WP_089295269.1.
- Cyclic pyranopterin monophosphate + Cu2+ + 2 MoaD Protein with thiocarboxylate => 5 H+ + 2 MoaD Protein with carboxylate + Molybdopterin in the cytosol. Molybdopterin synthase, no gene assigned.
- ATP + H+ + MoaD Protein with carboxylate => MoaD Protein with bound AMP + Diphosphate in the cytosol. Molybdopterin synthase sulfurylase, no gene assigned.
- IscS with bound sulfur + MoaD Protein with bound AMP + NADH => AMP + IscS sulfur acceptor protein + MoaD Protein with thiocarboxylate + NAD+ in the cytosol. MoaD sulfuration (nadh, assumed), no gene assigned.
- L-Cysteine + IscS sulfur acceptor protein => L-Alanine + IscS with bound sulfur in the cytosol. ISC Cysteine desulfuration, encoded by WP_089291351.1.
- ATP + H+ + Molybdopterin => Adenylated molybdopterin + Diphosphate in the cytosol. Molybdopterin adenylyltransferase (EC 2.7.7.75), encoded by WP_089295217.1.
- 2 H+ + Molybdate + Adenylated molybdopterin => AMP + Cu2+ + H2O + Molybdenum cofactor in the cytosol. Molybdenum cofactor synthase, encoded by WP_089291686.1 or WP_089295216.1.
- CTP + H+ + Molybdenum cofactor => Molybdopterin cytosine dinucleotide + Diphosphate in the cytosol. Molybdopterin cytidine dinucleotide synthase, encoded by WP_089294542.1.
- D-Ribulose 5-phosphate => 3,4-dihydroxy-2-butanone 4-phosphate + Formate + H+ in the cytosol. 3,4-Dihydroxy-2-butanone-4-phosphate synthase (EC 4.1.99.12), encoded by WP_089292781.1 or WP_089294631.1.
- 4-(1-D-Ribitylamino)-5-aminouracil + 3,4-dihydroxy-2-butanone 4-phosphate => 6,7-Dimethyl-8-(1-D-ribityl)lumazine + 2 H2O + Phosphate in the cytosol. Riboflavin synthase (EC 2.5.1.78), encoded by WP_089296820.1 and WP_089296822.1.
- 2 6,7-Dimethyl-8-(1-D-ribityl)lumazine => 4-(1-D-Ribitylamino)-5-aminouracil + Riboflavin in the cytosol. Riboflavin synthase (EC 2.5.1.9), encoded by WP_089296820.1 and WP_089296822.1.
- ATP + Riboflavin => ADP + FMN + H+ in the cytosol. Riboflavin kinase (EC 2.7.1.26), encoded by WP_089291187.1 or WP_089296465.1.
- ATP + FMN + H+ => FAD + Diphosphate in the cytosol. FMN adenylyltransferase (EC 2.7.7.2), encoded by WP_089291187.1.
- FMN + H+ + NADH => Reduced FMN + NAD+ in the cytosol. FMN reductase (EC 1.5.1.42), encoded by WP_089292626.1 or WP_089294740.1 or WP_089295721.1 or WP_089298928.1.
- FMN + H+ + NADPH => Reduced FMN + NADP+ in the cytosol. FMN reductase (EC 1.5.1.39), encoded by WP_089292626.1 or WP_089294740.1 or WP_089295721.1.
- D-Erythrose 4-phosphate + H2O + NAD+ <=> 4-Phospho-D-erythronate + 2 H+ + NADH in the cytosol. Erythrose 4-phosphate dehydrogenase (EC 1.2.1.72), encoded by WP_089294278.1.
- 4-Phospho-D-erythronate + NAD+ <=> H+ + NADH + 2-Oxo-3-hydroxy-4-phosphobutanoate in the cytosol. Erythronate 4-phosphate (4per) dehydrogenase (EC 1.1.1.290), no gene assigned.
- L-Glutamate + 2-Oxo-3-hydroxy-4-phosphobutanoate <=> 2-Oxoglutarate + O-Phospho-4-hydroxy-L-threonine in the cytosol. O-Phospho-4-hydroxy-L-threonine:2-oxoglutarate aminotransferase (EC 2.6.1.52), encoded by WP_089296046.1.
- 2-Oxoglutarate + H+ + Isochorismate => 2-succinyl-5-enolpyruvyl-6-hydroxy-3-cyclohexene-1-carboxylate + CO2 in the cytosol. 2-succinyl-5-enolpyruvyl-6-hydroxy-3-cyclohexene-1-carboxylate synthase (EC 2.2.1.9), no gene assigned.
- 2-succinyl-5-enolpyruvyl-6-hydroxy-3-cyclohexene-1-carboxylate => 2-Succinyl-6-hydroxy-2,4-cyclohexadiene-1-carboxylate + Pyruvate in the cytosol. 2-succinyl-6-hydroxy-2,4-cyclohexadiene 1-carboxylate synthase (EC 4.2.99.20), encoded by WP_089295092.1.
- 2-Succinyl-6-hydroxy-2,4-cyclohexadiene-1-carboxylate => H2O + O-Succinylbenzoate in the cytosol. O-succinylbenzoate-CoA synthase (EC 4.2.1.113), encoded by WP_089297022.1 or WP_089297327.1.
- ATP + CoA + O-Succinylbenzoate => AMP + Diphosphate + O-Succinylbenzoyl-CoA in the cytosol. O-succinylbenzoate-CoA ligase (EC 6.2.1.26), encoded by WP_089294405.1 or WP_089297840.1.
- O-Succinylbenzoyl-CoA => CoA + 1,4-Dihydroxy-2-naphthoate in the cytosol. Naphthoate synthase (EC 4.1.3.36), no gene assigned.
- H2O + O-Phospho-4-hydroxy-L-threonine => 4-Hydroxy-L-threonine + Phosphate in the cytosol. 4-Hydroxy-L-threonine synthase (EC 4.2.3.1), encoded by WP_089291425.1.
- 4-Hydroxy-L-threonine + ATP => ADP + H+ + O-Phospho-4-hydroxy-L-threonine in the cytosol. 4-Hydroxy-L-threonine kinase (EC 2.7.1), no gene assigned.
- FAD + H+ + NADH => FADH2 + NAD+ in the cytosol. FAD reductase (EC 1.5.1.45), encoded by WP_089292626.1 or WP_089298691.1.
- FADH2 + 2 Fe3+ => FAD + 2 Fe2+ + 2 H+ in the cytosol. Fe(III) reduction, encoded by WP_089292626.1.
- Fe2+ + Protoporphyrin => 2 H+ + Protoheme in the cytosol. Ferrochelatase (EC 4.99.1.1), encoded by WP_089292159.1.
- Fe2+ + Sirohydrochlorin => 3 H+ + Siroheme in the cytosol. Sirohydrochlorin ferrochelatase (EC 4.99.1.4), encoded by WP_089295334.1.
- ATP + GDP => AMP + H+ + Guanosine 3',5'-bis(diphosphate) in the cytosol. GDP diphosphokinase (EC 2.7.6.5), no gene assigned.
- H2O + Guanosine 3',5'-bis(diphosphate) => GDP + Diphosphate in the cytosol. Guanosine-3',5'-bis(diphosphate) 3'-diphosphatase (EC 3.1.7.2), encoded by WP_089292984.1.
- ATP + L-Cysteine + L-Glutamate => ADP + Gamma-L-Glutamyl-L-cysteine + H+ + Phosphate in the cytosol. Gamma-glutamylcysteine synthetase (EC 6.3.2.2), encoded by WP_089292829.1 or WP_089296800.1.
- ATP + Gamma-L-Glutamyl-L-cysteine + Glycine => ADP + Reduced glutathione + H+ + Phosphate in the cytosol. Glutathione synthetase (EC 6.3.2.3), encoded by WP_089292757.1.
- Formaldehyde + Reduced glutathione <=> Hydroxymethylglutathione in the cytosol. Formaldehyde glutathione ligase (spontaneous) (EC 4.4.1.22), spontaneous (no gene).
- Hydroxymethylglutathione + NAD+ <=> S-Formylglutathione + H+ + NADH in the cytosol. Formaldehyde dehydrogenase (EC 1.1.1, 1.1.1.284), encoded by WP_089291847.1 or WP_089294160.1.
- S-Formylglutathione + H2O => Formate + Reduced glutathione + H+ in the cytosol. S-Formylglutathione hydralase (EC 3.1.2.12), encoded by WP_089296485.1.
- Oxidized glutathione + H+ + NADPH <=> 2 Reduced glutathione + NADP+ in the cytosol. Glutathione oxidoreductase (EC 1.8.1.7), no gene assigned.
- Reduced glutathione + H2O => Cys-Gly + L-Glutamate in the periplasm. Glutathione hydralase (periplasmic) (EC 3.4.19, 3.4.19.13), encoded by WP_089292829.1.
- GTP + H2O => 2-Amino-4-hydroxy-6-(erythro-1,2,3-trihydroxypropyl)dihydropteridine triphosphate + Formate + H+ in the cytosol. GTP cyclohydrolase I (EC 3.5.4.16), encoded by WP_089292742.1 or WP_089294996.1.
- 2-Amino-4-hydroxy-6-(erythro-1,2,3-trihydroxypropyl)dihydropteridine triphosphate + H2O => Dihydroneopterin monophosphate + H+ + Diphosphate in the cytosol. Dihydroneopterin triphosphate pyrophosphatase (EC 3.6.1.67), encoded by WP_089292938.1 or WP_089294607.1 or WP_089295353.1 or WP_089296921.1.
- Dihydroneopterin monophosphate + H2O => Dihydroneopterin + Phosphate in the cytosol. Dihydroneopterin monophosphate dephosphorylase (EC 3.6.1.-), encoded by WP_089290914.1 or WP_089292157.1 or WP_089295017.1 or WP_089296921.1.
- Dihydroneopterin <=> 6-hydroxymethyl dihydropterin + Glycolaldehyde in the cytosol. Dihydroneopterin aldolase reversible (EC 4.1.2.25), encoded by WP_089294987.1.
- 6-hydroxymethyl dihydropterin + ATP => 6-hydroxymethyl-dihydropterin pyrophosphate + AMP + H+ in the cytosol. 6-hydroxymethyl-dihydropterin pyrophosphokinase (EC 2.7.6.3), no gene assigned.
- GTP + 3 H2O => 2,5-Diamino-6-(ribosylamino)-4-(3H)-pyrimidinone 5'-phosphate + Formate + 2 H+ + Diphosphate in the cytosol. GTP cyclohydrolase II (25drapp) (EC 3.5.4.25), encoded by WP_089292781.1 or WP_089294631.1.
- 2,5-Diamino-6-(ribosylamino)-4-(3H)-pyrimidinone 5'-phosphate + H+ + H2O => 5-Amino-6-(5'-phosphoribosylamino)uracil + Ammonium in the cytosol. Diaminohydroxyphosphoribosylaminopryrimidine deaminase (25drapp) (EC 3.5.4.26), encoded by WP_089296823.1.
- 5-Amino-6-(5'-phosphoribosylamino)uracil + H+ + NADPH => 5-Amino-6-(5'-phosphoribitylamino)uracil + NADP+ in the cytosol. 5-amino-6-(5-phosphoribosylamino)uracil reductase (EC 1.1.1.193), encoded by WP_089291071.1 or WP_089292780.1 or WP_089296823.1.
- 5-Amino-6-(5'-phosphoribitylamino)uracil + H2O => 4-(1-D-Ribitylamino)-5-aminouracil + Phosphate in the cytosol. Pyrimidine phosphatase (EC 3.1.3.-), no gene assigned.
- ATP + GTP => AMP + Guanosine 3'-diphosphate 5'-triphosphate + H+ in the cytosol. GTP diphosphokinase (EC 2.7.6.5), encoded by WP_089296889.1.
- Guanosine 3'-diphosphate 5'-triphosphate + H2O => GTP + Diphosphate in the cytosol. Guanosine 3'-diphosphate 5'-triphosphate 3'-diphosphatase (EC 3.1.7.2), encoded by WP_089292984.1.
- 4-Amino-5-hydroxymethyl-2-methylpyrimidine + ATP => 4-Amino-2-methyl-5-phosphomethylpyrimidine + ADP + H+ in the cytosol. Hydroxymethylpyrimidine kinase (ATP) (EC 2.7.1.49), encoded by WP_089293189.1 or WP_089298572.1.
- Chorismate <=> Isochorismate in the cytosol. Isochorismate synthase (EC 5.4.4.2), encoded by WP_089292617.1.
- H2O + Isochorismate => 2,3-Dihydro-2,3-dihydroxybenzoate + Pyruvate in the cytosol. Isochorismatase (EC 3.3.2.1), encoded by WP_089292740.1.
- 2,3-Dihydro-2,3-dihydroxybenzoate + NAD+ <=> 2,3-Dihydroxybenzoate + H+ + NADH in the cytosol. 2,3-dihydro-2,3-dihydroxybenzoate dehydrogenase (EC 1.3.1.28), no gene assigned.
- 2,3-Dihydroxybenzoate + ATP + H+ => (2,3-Dihydroxybenzoyl)adenylate + Diphosphate in the cytosol. 2,3-dihydroxybenzoate adenylate synthase (EC 2.7.7.58), encoded by WP_089294224.1 or WP_089298593.1.
- 3 (2,3-Dihydroxybenzoyl)adenylate + 3 L-seryl-AMP => 6 AMP + Enterochelin + 9 H+ in the cytosol. Enterochelin synthase, encoded by WP_089290961.1 or WP_089294772.1 or WP_089298586.1.
- 2,3-Dihydroxybenzoate + ATP => (2,3-Dihydroxybenzoyl)adenylate + Diphosphate in the cytosol. 2,3-dihydroxybenzoate adenylate synthase (EC 2.7.7.58), encoded by WP_089294224.1.
- 3-Methyl-2-oxobutanoate + H2O + 5,10-Methylenetetrahydrofolate => 2-Dehydropantoate + 5,6,7,8-Tetrahydrofolate in the cytosol. 3-methyl-2-oxobutanoate hydroxymethyltransferase (EC 2.1.2.11), encoded by WP_089292473.1.
- 2-Dehydropantoate + H+ + NADPH => NADP+ + (R)-Pantoate in the cytosol. 2-dehydropantoate 2-reductase (EC 1.1.1.169), encoded by WP_089297278.1.
- H2O + NAD+ => AMP + 2 H+ + NMN in the cytosol. NAD diphosphatase (EC 3.6.1.9), encoded by WP_089291527.1 or WP_089296689.1.
- ATP + H+ + NMN => NAD+ + Diphosphate in the cytosol. Nicotinamide-nucleotide adenylyltransferase (EC 2.7.7.18), encoded by WP_089299036.1.
- ATP + NAD+ => ADP + H+ + NADP+ in the cytosol. NAD kinase (EC 2.7.1.23), encoded by WP_089297814.1.
- H2O + NAD+ => ADPribose + H+ + Nicotinamide in the cytosol. NAD nucleosidase (EC 3.5.1.-), no gene assigned.
- H2O + Nicotinamide => Nicotinate + Ammonium in the cytosol. Nicotinamidase (EC 3.5.1.19), encoded by WP_089294501.1 or WP_089295311.1 or WP_089295485.1 or WP_089299211.1.
- ATP + Deamino-NAD+ + Ammonium => AMP + H+ + NAD+ + Diphosphate in the cytosol. NAD synthase (nh3) (EC 6.3.1.5), encoded by WP_089292472.1 or WP_089293539.1.
- H2O + NMN => Phosphate + N Ribosylnicotinamide C11H15N2O5 in the extracellular space. Nmn hydrolysis (EC 3.1.3.5), encoded by WP_089293172.1.
- ATP + N Ribosylnicotinamide C11H15N2O5 => ADP + H+ + NMN in the cytosol. Ribosylnicotinamide kinase (EC 2.7.1.22), encoded by WP_089295318.1 or WP_089299036.1.
- ATP + H+ + L-Serine <=> Diphosphate + L-seryl-AMP in the cytosol. (L-seryl)adenylate synthase, encoded by WP_089299167.1.
- 5'-Deoxyadenosine + H2O => 5'-deoxyribose + Adenine in the cytosol. 5'-deoxyadenosine nuclosidase, encoded by WP_089293406.1.
- Coproporphyrinogen III + 2 H+ + O2 => 2 CO2 + 2 H2O + Protoporphyrinogen IX in the cytosol. Coproporphyrinogen oxidase (O2 required) (EC 1.3.3.3), encoded by WP_089297703.1 or WP_089298185.1.
- 1.5 O2 + Protoporphyrinogen IX => 3 H2O + Protoporphyrin in the cytosol. Protoporphyrinogen oxidase (aerobic) (EC 1.3.3.4), encoded by WP_089291101.1 or WP_089291410.1.
- 2 S-Adenosyl-L-methionine + Coproporphyrinogen III => 2 CO2 + 2 5'-Deoxyadenosine + 2 L-Methionine + Protoporphyrinogen IX in the cytosol. Oxygen Independent coproporphyrinogen-III oxidase (EC 1.3.99.22), encoded by WP_089297703.1.
- L-Glutamate 1-semialdehyde <=> 5-Amino-4-oxopentanoate in the cytosol. Glutamate-1-semialdehyde aminotransferase (EC 5.4.3.8), encoded by WP_089291940.1 or WP_089295909.1 or WP_089297017.1.
- 2 5-Amino-4-oxopentanoate => H+ + 2 H2O + Porphobilinogen in the cytosol. Porphobilinogen synthase (EC 4.2.1.24), encoded by WP_089291728.1.
- H2O + 4 Porphobilinogen => Hydroxymethylbilane + 4 Ammonium in the cytosol. Hydroxymethylbilane synthase (EC 4.3.1.8), encoded by WP_089291730.1 or WP_089299257.1.
- Hydroxymethylbilane => H2O + Uroporphyrinogen III in the cytosol. Uroporphyrinogen-III synthase (EC 4.2.1.75), encoded by WP_089291729.1 or WP_089298830.1.
- 2 S-Adenosyl-L-methionine + Uroporphyrinogen III => 2 S-Adenosyl-L-homocysteine + Dihydrosirohydrochlorin + H+ in the cytosol. Uroporphyrinogen methyltransferase (EC 2.1.1.107), encoded by WP_089295334.1.
- Dihydrosirohydrochlorin + NAD+ => H+ + NADH + Sirohydrochlorin in the cytosol. Sirohydrochlorin dehydrogenase (NAD) (EC 1.3.1.76), encoded by WP_089295334.1.
- Dihydrosirohydrochlorin + NAD+ => H+ + NADH + Sirohydrochlorin 2 in the cytosol. SHCHD3, encoded by WP_089295334.1.
- 4 H+ + Uroporphyrinogen III => 4 CO2 + Coproporphyrinogen III in the cytosol. Uroporphyrinogen decarboxylase (uroporphyrinogen III) (EC 4.1.1.37), encoded by WP_089291102.1.
- L-Glutamyl-tRNA(Glu) + H+ + NADPH => L-Glutamate 1-semialdehyde + NADP+ + TRNA (Glu) in the cytosol. Glutamyl-tRNA reductase (EC 1.2.1.70), encoded by WP_089291731.1.
- ATP + L-Glutamate + TRNA (Glu) => AMP + L-Glutamyl-tRNA(Glu) + Diphosphate in the cytosol. Glutamyl-tRNA synthetase (EC 6.1.1.24), encoded by WP_089292666.1 or WP_089298787.1.

Genes: WP_089290906.1, WP_089294607.1, WP_089295197.1, WP_089296098.1, WP_089291425.1, WP_089293406.1, WP_089297633.1, WP_089292680.1, WP_089294750.1, WP_089292477.1, WP_089293891.1, WP_089297148.1, WP_089292897.1, WP_089291071.1, WP_089292780.1, WP_089296823.1, WP_089291044.1, WP_089294974.1, WP_089294972.1, WP_089291068.1, WP_089293230.1, WP_089291673.1, WP_089295218.1, WP_089295269.1, WP_089297703.1, WP_089298185.1, WP_089292781.1, WP_089294631.1, WP_089294224.1, WP_089298593.1, WP_089291098.1, WP_089298244.1, WP_089295915.1, WP_089295918.1, WP_089294987.1, WP_089294686.1, WP_089295248.1, WP_089295963.1, WP_089298585.1, WP_089291595.1, WP_089292237.1, WP_089290914.1, WP_089292157.1, WP_089295017.1, WP_089296921.1, WP_089292938.1, WP_089295353.1, WP_089292236.1, WP_089297278.1, WP_089291218.1, WP_089291114.1, WP_089294278.1, WP_089290961.1, WP_089294772.1, WP_089298586.1, WP_089292626.1, WP_089298691.1, WP_089291847.1, WP_089294160.1, WP_089292159.1, WP_089291187.1, WP_089294740.1, WP_089295721.1, WP_089298928.1, WP_089291940.1, WP_089295909.1, WP_089297017.1, WP_089292984.1, WP_089292829.1, WP_089296800.1, WP_089291731.1, WP_089292666.1, WP_089298787.1, WP_089291607.1, WP_089298023.1, WP_089292757.1, WP_089292742.1, WP_089294996.1, WP_089296889.1, WP_089291730.1, WP_089299257.1, WP_089293189.1, WP_089298572.1, WP_089292158.1, WP_089292617.1, WP_089292740.1, WP_089291351.1, WP_089298020.1, WP_089291815.1, WP_089297573.1, WP_089297687.1, WP_089294542.1, WP_089291686.1, WP_089295216.1, WP_089292473.1, WP_089295217.1, WP_089291527.1, WP_089296689.1, WP_089297814.1, WP_089292472.1, WP_089293539.1, WP_089299036.1, WP_089293172.1, WP_089294501.1, WP_089295311.1, WP_089295485.1, WP_089299211.1, WP_089294971.1, WP_089298022.1, WP_089296046.1, WP_089294975.1, WP_089296048.1, WP_089295198.1, WP_089294970.1, WP_089291728.1, WP_089292665.1, WP_089296832.1, WP_089291101.1, WP_089291410.1, WP_089291280.1, WP_089295835.1, WP_089292407.1, WP_089296465.1, WP_089296820.1, WP_089296822.1, WP_089295318.1, WP_089299167.1, WP_089296485.1, WP_089295092.1, WP_089295334.1, WP_089294405.1, WP_089297840.1, WP_089297022.1, WP_089297327.1, WP_089291733.1, WP_089292893.1, WP_089292895.1, WP_089292751.1, WP_089291295.1, WP_089292892.1, WP_089291729.1, WP_089298830.1, WP_089291102.1